Organism: Mus musculus (translated from human by orthology)

Regulation collected from pathway and interaction resources:
1. Signalling regulators without a cited paper, each acts on [this gene product]: Cdc7 [PhosphoSite]
2. E2f4 (Transcription factor E2F4) induces transcription of [this gene product] [DoRothEA-A, HTRI, HTRIdb, PAZAR, DoRothEA confidence A; PMID 11799066, 17531812]
3. Ar (Androgen receptor) regulates transcription of [this gene product] [HTRIdb; PMID 20610535]
4. E2f1 (Transcription factor E2F1) induces transcription of [this gene product] [HTRI, HTRIdb, DoRothEA confidence D; PMID 12629508]
5. Myc (Myc proto-oncogene protein) induces transcription of [this gene product] [DoRothEA-A, HTRI, HTRIdb, RegNetwork, TRED, DoRothEA confidence A; PMID 12747840]
6. Phosphorylation at Ser116 by Cdc7 [PhosphoSite]
7. Binding partners, no direction known: Bend7 [HuRI, IntAct; PMID 25416956, 32296183]; Cep55 [HuRI, IntAct; PMID 25416956, 32296183]; Cep70 [HuRI, IntAct; PMID 25416956, 32296183]; Fxr2 [HuRI, IntAct; PMID 25416956, 32296183]; Hmbox1 [HuRI, IntAct; PMID 25416956, 32296183]; Katnbl1 [HuRI, IntAct; PMID 25416956, 30886144, 32296183]; Ldoc1 [HuRI, IntAct; PMID 25416956, 32296183]; Mad1l1 [HuRI, IntAct; PMID 25416956, 32296183]; Mid2 [HuRI, IntAct; PMID 25416956, 32296183]; Prpf38a [HINT, IntAct; PMID 27773687, 28781166, 30315277, 33243851, 33961781, 38658629, 38778104, 28514442]; Snip1 [HuRI, IntAct; PMID 22365833, 32296183]; Tle5 [HuRI, InnateDB; PMID 25416956]; Trim54 [HuRI, IntAct; PMID 25416956, 32296183]; Vps52 [HuRI, IntAct; PMID 25416956, 32296183]; Ywhag [DOMINO, HINT, HPRD, SPIKE; PMID 15324660, 17353931, 17145710]; Zfp398 [HuRI, IntAct; PMID 25416956, 31515488, 32296183]

Target: Mfap1a
Identifier: C0HKD8
Protein name: Microfibrillar-associated protein 1A